MapMan bin: Protein homeostasis > ubiquitin-proteasome system > 26S proteasome > 19S regulatory particle > non-ATPase components > regulatory component RPN2
Species: Punica granatum
Database: MapMan bin assignment (PLAZA 5.0)
Identifier: 19.2.5.2.2.2
Parent bin: Protein homeostasis > ubiquitin-proteasome system > 26S proteasome > 19S regulatory particle > non-ATPase components

Genes assigned to this bin (1):
- PGR142G3676
